A KEGG organism pathway
Organism: Prevotella heparinolytica (Prokaryotes > Bacteria > Bacteroidota > Bacteroides)
Projected from a reference pathway through KEGG orthologs, so not all of it need apply to this organism.

Reaction sequence 1
Step 1: L-Aspartate => 4-Phospho-L-aspartate. ATP + L-Aspartate <=> ADP + 4-Phospho-L-aspartate (R00480, EC 2.7.2.4). Catalysed by aspartate kinase: C3V43_12830; bifunctional aspartokinase / homoserine dehydrogenase 1: C3V43_07440.
Step 2: 4-Phospho-L-aspartate => L-Aspartate 4-semialdehyde. L-Aspartate 4-semialdehyde + Orthophosphate + NADP+ <=> 4-Phospho-L-aspartate + NADPH + H+ (R02291, EC 1.2.1.11). Catalysed by aspartate-semialdehyde dehydrogenase: C3V43_10975.
Step 3: L-Aspartate 4-semialdehyde => (2S,4S)-4-Hydroxy-2,3,4,5-tetrahydrodipicolinate. L-Aspartate 4-semialdehyde + Pyruvate <=> (2S,4S)-4-Hydroxy-2,3,4,5-tetrahydrodipicolinate + H2O (R10147, EC 4.3.3.7). Catalysed by 4-hydroxy-tetrahydrodipicolinate synthase: C3V43_03290.
Step 4: (2S,4S)-4-Hydroxy-2,3,4,5-tetrahydrodipicolinate => 2,3,4,5-Tetrahydrodipicolinate. 2,3,4,5-Tetrahydrodipicolinate + NAD+ + H2O <=> (2S,4S)-4-Hydroxy-2,3,4,5-tetrahydrodipicolinate + NADH + H+ (R04198, EC 1.17.1.8). Catalysed by 4-hydroxy-tetrahydrodipicolinate reductase: dapB (C3V43_08550). Alternatively: 2,3,4,5-Tetrahydrodipicolinate + NADP+ + H2O <=> (2S,4S)-4-Hydroxy-2,3,4,5-tetrahydrodipicolinate + NADPH + H+ (R04199, EC 1.17.1.8). Catalysed by 4-hydroxy-tetrahydrodipicolinate reductase: dapB.
Step 5: 2,3,4,5-Tetrahydrodipicolinate => L-2-Amino-6-oxoheptanedioate. L-2-Amino-6-oxoheptanedioate <=> 2,3,4,5-Tetrahydrodipicolinate + H2O (R04336). Non-enzymatic.
Step 6: L-2-Amino-6-oxoheptanedioate <=> meso-2,6-Diaminoheptanedioate. meso-2,6-Diaminoheptanedioate + NADP+ + H2O <=> L-2-Amino-6-oxoheptanedioate + Ammonia + NADPH + H+ (R02755, EC 1.4.1.16). Catalysed by diaminopimelate dehydrogenase: C3V43_05600.
Step 7: meso-2,6-Diaminoheptanedioate => L-Lysine. meso-2,6-Diaminoheptanedioate <=> L-Lysine + CO2 (R00451, EC 4.1.1.20). Catalysed by diaminopimelate decarboxylase: lysA (C3V43_12835).

Further reactions
- N-Succinyl-2-L-amino-6-oxoheptanedioate <=> N-Succinyl-LL-2,6-diaminoheptanedioate. N-Succinyl-LL-2,6-diaminoheptanedioate + 2-Oxoglutarate <=> N-Succinyl-2-L-amino-6-oxoheptanedioate + L-Glutamate (R04475, EC 2.6.1.17). Catalysed by acetylornithine/N-succinyldiaminopimelate aminotransferase: C3V43_07920.
- 2,3,4,5-Tetrahydrodipicolinate <=> LL-2,6-Diaminoheptanedioate. LL-2,6-Diaminoheptanedioate + 2-Oxoglutarate <=> 2,3,4,5-Tetrahydrodipicolinate + L-Glutamate + H2O (R07613, EC 2.6.1.83). Catalysed by LL-diaminopimelate aminotransferase: C3V43_06130.
- meso-2,6-Diaminoheptanedioate => UDP-N-acetylmuramoyl-L-alanyl-gamma-D-glutamyl-meso-2,6-diaminopimelate. ATP + UDP-N-acetylmuramoyl-L-alanyl-D-glutamate + meso-2,6-Diaminoheptanedioate <=> ADP + Orthophosphate + UDP-N-acetylmuramoyl-L-alanyl-gamma-D-glutamyl-meso-2,6-diaminopimelate (R02788, EC 6.3.2.13). Catalysed by UDP-N-acetylmuramoyl-L-alanyl-D-glutamate--2,6-diaminopimelate ligase: C3V43_10610.
- UDP-N-acetylmuramoyl-L-alanyl-gamma-D-glutamyl-meso-2,6-diaminopimelate => UDP-N-acetylmuramoyl-L-alanyl-D-glutamyl-6-carboxy-L-lysyl-D-alanyl-D-alanine. ATP + UDP-N-acetylmuramoyl-L-alanyl-gamma-D-glutamyl-meso-2,6-diaminopimelate + D-Alanyl-D-alanine <=> ADP + Orthophosphate + UDP-N-acetylmuramoyl-L-alanyl-D-glutamyl-6-carboxy-L-lysyl-D-alanyl-D-alanine (R04617, EC 6.3.2.10). Catalysed by Alr-MurF fusion protein: C3V43_11825; UDP-N-acetylmuramoyl-tripeptide--D-alanyl-D-alanine ligase: C3V43_11010.
- L-Homoserine <=> L-Aspartate 4-semialdehyde. L-Homoserine + NAD+ <=> L-Aspartate 4-semialdehyde + NADH + H+ (R01773, EC 1.1.1.3). Catalysed by bifunctional aspartokinase / homoserine dehydrogenase 1: C3V43_07440.
- L-Homoserine <=> L-Aspartate 4-semialdehyde. L-Homoserine + NADP+ <=> L-Aspartate 4-semialdehyde + NADPH + H+ (R01775, EC 1.1.1.3). Catalysed by bifunctional aspartokinase / homoserine dehydrogenase 1: C3V43_07440.

This pathway is Lysine biosynthesis - Prevotella heparinolytica.
KEGG pathway bhf00300
Class: Metabolism > Amino acid metabolism

Modules complete in this genome
- Lysine biosynthesis, DAP dehydrogenase pathway, aspartate => lysine (M00526)
